Bacterial cellulose biosynthesis in Methylovorus glucosotrophus SIP3-4

Class: Glycan metabolism. Proteins placed by automatic annotation (unreviewed entries).

Member: cellulose synthase (UDP-forming) (EC 2.4.1.12). Genes: Msip34_0039 (C6X7P6)
  [(1->4)-beta-D-glucosyl](n) + UDP-alpha-D-glucose = [(1->4)-beta-D-glucosyl](n+1) + UDP + H(+) [RHEA:19929]
Other members. Genes: Msip34_0040 (C6X7P7)
